Nucleotides and nucleic acids in Verminephrobacter aporrectodeae subsp tuberculatae At4
Subsystem of EMBL GEMs Verminephrobacter aporrectodeae subsp tuberculatae At4, a genome-scale metabolic model of Verminephrobacter aporrectodeae subsp tuberculatae At4. It holds 4 reactions.
The model file names no subsystems; reactions are grouped by the subsystem or pathway that their identifiers have in BiGG, VMH, KEGG or MetaCyc, so a group may be only a fragment of its pathway.

- ATP + Deoxycytidine => ADP + DCMP + H+ in the cytosol. Deoxycytidine kinase (EC 2.7.1.145, 2.7.1.213, 2.7.1.74), no gene assigned.
- ATP + Deoxyinosine => ADP + DIMP in the cytosol. Deoxyinosine kinase, no gene assigned.
- DTTP + Nicotinamide adenine dinucleotide => DTDP + H+ + Nicotinamide adenine dinucleotide phosphate in the cytosol. NAD kinase  dTTP (EC 2.7.1.23), no gene assigned.
- 2 H2O + O2 + Urate => Allantoin + CO2 + Hydrogen peroxide in the cytosol. Uricase (EC 1.7.3.3), no gene assigned.